Organism: Bradyrhizobium macuxiense. Proteins placed by automatic annotation (unreviewed entries).

Sub-pathway: sulfite from sulfate
Step 1 of 3: sulfate adenylyltransferase (EC 2.7.7.4). Genes: cysD (AS156_06485, A0A109JTC2), cysD (FBZ93_111209, A0A560LIS6)
  sulfate + ATP + H(+) = adenosine 5'-phosphosulfate + diphosphate [RHEA:18133]
Step 1 of 3: sulfate adenylyltransferase (EC 2.7.7.4); adenylyl-sulfate kinase (EC 2.7.1.25). Genes: cysC (AS156_32245, A0A125QA19), cysN (FBZ93_111210, A0A560LC74), cysC (FBZ93_109230, A0A560LN79)
  sulfate + ATP + H(+) = adenosine 5'-phosphosulfate + diphosphate [RHEA:18133]
  adenosine 5'-phosphosulfate + ATP = 3'-phosphoadenylyl sulfate + ADP + H(+) [RHEA:24152]

Pathway: hydrogen sulfide biosynthesis (sulfur metabolism) in Bradyrhizobium macuxiense.
